L-isoleucine biosynthesis in Pseudodesulfovibrio profundus

Class: Amino-acid biosynthesis. Proteins placed by automatic annotation (unreviewed entries).

Sub-pathway: 2-oxobutanoate from pyruvate
Step 1 of 3: (R)-citramalate synthase (EC 2.3.3.21). Genes: cimA (DPRO_0842, A0A2C8F596)
  pyruvate + acetyl-CoA + H2O = (3R)-citramalate + CoA + H(+) [RHEA:19045]

Sub-pathway: L-isoleucine from 2-oxobutanoate
Step 1 of 4: acetolactate synthase (EC 2.2.1.6). Genes: ilvN (DPRO_0664, A0A2C8F4L6), ilvB (DPRO_0665, A0A2C8F583), ilvH (DPRO_0869, A0A2C8F5H6), ilvI (DPRO_0870, A0A2C8F7E7), DPRO_1966 (A0A2C8F8B0)
  2 pyruvate + H(+) = (2S)-2-acetolactate + CO2 [RHEA:25249]
Step 2 of 4: ketol-acid reductoisomerase (NADP(+)) (EC 1.1.1.86); ketol-acid reductoisomerase [NAD(P)(+)] (EC 1.1.1.383). Genes: ilvC (DPRO_0868, A0A2C8F6K1)
  (2R)-2,3-dihydroxy-3-methylbutanoate + NADP(+) = (2S)-2-acetolactate + NADPH + H(+) [RHEA:22068]
  (2R,3R)-2,3-dihydroxy-3-methylpentanoate + NADP(+) = (S)-2-ethyl-2-hydroxy-3-oxobutanoate + NADPH + H(+) [RHEA:13493]
Step 3 of 4: dihydroxy-acid dehydratase (EC 4.2.1.9). Genes: ilvD (DPRO_2593, A0A2C8FBS7)
  (2R)-2,3-dihydroxy-3-methylbutanoate = 3-methyl-2-oxobutanoate + H2O [RHEA:24809]
  (2R,3R)-2,3-dihydroxy-3-methylpentanoate = (S)-3-methyl-2-oxopentanoate + H2O [RHEA:27694]
Step 4 of 4: branched-chain-amino-acid transaminase (EC 2.6.1.42). Genes: ilvE (DPRO_0285, A0A2C8F443)
  L-leucine + 2-oxoglutarate = 4-methyl-2-oxopentanoate + L-glutamate [RHEA:18321]
  L-valine + 2-oxoglutarate = 3-methyl-2-oxobutanoate + L-glutamate [RHEA:24813]
  L-isoleucine + 2-oxoglutarate = (S)-3-methyl-2-oxopentanoate + L-glutamate [RHEA:24801]
